Pathway: Lysine biosynthesis - Candidatus Paraimprobicoccus trichonymphae
KEGG pathway ptrh00300
Organism: Candidatus Paraimprobicoccus trichonymphae (Prokaryotes > Bacteria > Clostridia > Paraimprobicoccus)
Genes are placed on KEGG's reference pathway by orthology. The organism may not use every step.
Class: Metabolism > Amino acid metabolism

Lysine biosynthesis, DAP aminotransferase pathway, aspartate => lysine (module M00527, partly present):
1) L-Aspartate => 4-Phospho-L-aspartate. Reaction R00480. No gene is listed for this step.
2) 4-Phospho-L-aspartate => L-Aspartate 4-semialdehyde. L-Aspartate 4-semialdehyde + Orthophosphate + NADP+ <=> 4-Phospho-L-aspartate + NADPH + H+ (R02291, EC 1.2.1.11). Catalysed by aspartate-semialdehyde dehydrogenase: RsTaC01_0649.
3) L-Aspartate 4-semialdehyde => (2S,4S)-4-Hydroxy-2,3,4,5-tetrahydrodipicolinate. L-Aspartate 4-semialdehyde + Pyruvate <=> (2S,4S)-4-Hydroxy-2,3,4,5-tetrahydrodipicolinate + H2O (R10147, EC 4.3.3.7). Catalysed by 4-hydroxy-tetrahydrodipicolinate synthase: RsTaC01_0771.
4) (2S,4S)-4-Hydroxy-2,3,4,5-tetrahydrodipicolinate => 2,3,4,5-Tetrahydrodipicolinate. 2,3,4,5-Tetrahydrodipicolinate + NAD+ + H2O <=> (2S,4S)-4-Hydroxy-2,3,4,5-tetrahydrodipicolinate + NADH + H+ (R04198, EC 1.17.1.8). Catalysed by 4-hydroxy-tetrahydrodipicolinate reductase: RsTaC01_0077. Alternatively: 2,3,4,5-Tetrahydrodipicolinate + NADP+ + H2O <=> (2S,4S)-4-Hydroxy-2,3,4,5-tetrahydrodipicolinate + NADPH + H+ (R04199, EC 1.17.1.8). Catalysed by 4-hydroxy-tetrahydrodipicolinate reductase: RsTaC01_0077.
5) 2,3,4,5-Tetrahydrodipicolinate <=> LL-2,6-Diaminoheptanedioate. LL-2,6-Diaminoheptanedioate + 2-Oxoglutarate <=> 2,3,4,5-Tetrahydrodipicolinate + L-Glutamate + H2O (R07613, EC 2.6.1.83). Catalysed by LL-diaminopimelate aminotransferase: RsTaC01_0305.
6) LL-2,6-Diaminoheptanedioate <=> meso-2,6-Diaminoheptanedioate (R02735, EC 5.1.1.7). Catalysed by diaminopimelate epimerase: RsTaC01_1010.
7) meso-2,6-Diaminoheptanedioate => L-Lysine. Reaction R00451. No gene is listed for this step.

Further reactions:
* meso-2,6-Diaminoheptanedioate => UDP-N-acetylmuramoyl-L-alanyl-gamma-D-glutamyl-meso-2,6-diaminopimelate. ATP + UDP-N-acetylmuramoyl-L-alanyl-D-glutamate + meso-2,6-Diaminoheptanedioate <=> ADP + Orthophosphate + UDP-N-acetylmuramoyl-L-alanyl-gamma-D-glutamyl-meso-2,6-diaminopimelate (R02788, EC 6.3.2.13). Catalysed by UDP-N-acetylmuramoyl-L-alanyl-D-glutamate--2,6-diaminopimelate ligase: RsTaC01_0166.
* UDP-N-acetylmuramoyl-L-alanyl-gamma-D-glutamyl-meso-2,6-diaminopimelate => UDP-N-acetylmuramoyl-L-alanyl-D-glutamyl-6-carboxy-L-lysyl-D-alanyl-D-alanine. ATP + UDP-N-acetylmuramoyl-L-alanyl-gamma-D-glutamyl-meso-2,6-diaminopimelate + D-Alanyl-D-alanine <=> ADP + Orthophosphate + UDP-N-acetylmuramoyl-L-alanyl-D-glutamyl-6-carboxy-L-lysyl-D-alanyl-D-alanine (R04617, EC 6.3.2.10). Catalysed by UDP-N-acetylmuramoyl-tripeptide--D-alanyl-D-alanine ligase: RsTaC01_0165.
